A KEGG organism pathway
Organism: Subtercola sp. PAMC28395 (Prokaryotes > Bacteria > Actinomycetota > Subtercola)
Projected from a reference pathway through KEGG orthologs, so not all of it need apply to this organism.

[Reaction sequence 1]
1) alpha-D-Glucose => alpha-D-Glucose 6-phosphate. ATP + alpha-D-Glucose <=> ADP + alpha-D-Glucose 6-phosphate (R01786, EC 2.7.1.2). Catalysed by glucokinase: KPL76_05000, KPL76_10445. Alternatively: Polyphosphate + alpha-D-Glucose <=> Polyphosphate + alpha-D-Glucose 6-phosphate (R02189, EC 2.7.1.63). Catalysed by polyphosphate glucokinase: KPL76_12025.
2) alpha-D-Glucose 6-phosphate <=> D-Fructose 6-phosphate (R13199, EC 5.3.1.9). Catalysed by glucose-6-phosphate isomerase: pgi (KPL76_03780), KPL76_11125.
3) D-Fructose 6-phosphate => D-Fructose 1,6-bisphosphate. ATP + D-Fructose 6-phosphate <=> ADP + D-Fructose 1,6-bisphosphate (R00756, EC 2.7.1.11). Catalysed by ATP-dependent phosphofructokinase / diphosphate-dependent phosphofructokinase: KPL76_11200.
4) D-Fructose 1,6-bisphosphate <=> Glycerone phosphate + D-Glyceraldehyde 3-phosphate (R01068, EC 4.1.2.13). Catalysed by fructose-bisphosphate aldolase, class II: fbaA (KPL76_13730).
5) Glycerone phosphate <=> D-Glyceraldehyde 3-phosphate. D-Glyceraldehyde 3-phosphate <=> Glycerone phosphate (R01015, EC 5.3.1.1). Catalysed by triosephosphate isomerase (TIM): tpiA (KPL76_11155).
6) D-Glyceraldehyde 3-phosphate <=> 3-Phospho-D-glyceroyl phosphate. D-Glyceraldehyde 3-phosphate + Orthophosphate + NAD+ <=> 3-Phospho-D-glyceroyl phosphate + NADH + H+ (R01061, EC 1.2.1.12). Catalysed by glyceraldehyde 3-phosphate dehydrogenase (phosphorylating): gap (KPL76_11165).
7) 3-Phospho-D-glyceroyl phosphate <=> 3-Phospho-D-glycerate. ATP + 3-Phospho-D-glycerate <=> ADP + 3-Phospho-D-glyceroyl phosphate (R01512, EC 2.7.2.3). Catalysed by phosphoglycerate kinase: KPL76_11160.
8) 3-Phospho-D-glycerate <=> 2-Phospho-D-glycerate. 2-Phospho-D-glycerate <=> 3-Phospho-D-glycerate (R01518, EC 5.4.2.11). Catalysed by 2,3-bisphosphoglycerate-dependent phosphoglycerate mutase: KPL76_00310.
9) 2-Phospho-D-glycerate <=> Phosphoenolpyruvate. 2-Phospho-D-glycerate <=> Phosphoenolpyruvate + H2O (R00658, EC 4.2.1.11). Catalysed by enolase 1/2/3: eno (KPL76_14095).
10) Phosphoenolpyruvate => Pyruvate. ATP + Pyruvate <=> ADP + Phosphoenolpyruvate (R00200, EC 2.7.1.40). Catalysed by pyruvate kinase: pyk (KPL76_11350).

[Reaction sequence 2]
1) Oxaloacetate => Phosphoenolpyruvate. GTP + Oxaloacetate <=> GDP + Phosphoenolpyruvate + CO2 (R00431, EC 4.1.1.32). Catalysed by phosphoenolpyruvate carboxykinase (GTP): KPL76_09075. Alternatively: ITP + Oxaloacetate <=> IDP + Phosphoenolpyruvate + CO2 (R00726, EC 4.1.1.32). Catalysed by phosphoenolpyruvate carboxykinase (GTP): KPL76_09075.
2) Phosphoenolpyruvate <=> 2-Phospho-D-glycerate. Reaction R00658 (eno), as in step 9 of reaction sequence 1.
3) 2-Phospho-D-glycerate <=> 3-Phospho-D-glycerate. Reaction R01518 (KPL76_00310), as in step 8 of reaction sequence 1.
4) 3-Phospho-D-glycerate <=> 3-Phospho-D-glyceroyl phosphate. Reaction R01512 (KPL76_11160), as in step 7 of reaction sequence 1.
5) 3-Phospho-D-glyceroyl phosphate <=> D-Glyceraldehyde 3-phosphate. Reaction R01061 (gap), as in step 6 of reaction sequence 1.
6) D-Glyceraldehyde 3-phosphate <=> Glycerone phosphate. Reaction R01015 (tpiA), as in step 5 of reaction sequence 1.
7) Glycerone phosphate + D-Glyceraldehyde 3-phosphate <=> D-Fructose 1,6-bisphosphate. Reaction R01068 (fbaA), as in step 4 of reaction sequence 1.
8) D-Fructose 1,6-bisphosphate => D-Fructose 6-phosphate. D-Fructose 1,6-bisphosphate + H2O <=> D-Fructose 6-phosphate + Orthophosphate (R00762, EC 3.1.3.11). Catalysed by fructose-1,6-bisphosphatase II: glpX (KPL76_13725).

[Reaction sequence 3]
1) Pyruvate + Thiamin diphosphate => 2-(alpha-Hydroxyethyl)thiamine diphosphate. Pyruvate + Thiamin diphosphate <=> 2-(alpha-Hydroxyethyl)thiamine diphosphate + CO2 (R00014, EC 1.2.4.1). Catalysed by pyruvate dehydrogenase E1 component: aceE (KPL76_12110).
2) 2-(alpha-Hydroxyethyl)thiamine diphosphate + Enzyme N6-(lipoyl)lysine <=> [Dihydrolipoyllysine-residue acetyltransferase] S-acetyldihydrolipoyllysine + Thiamin diphosphate (R03270, EC 1.2.4.1). Catalysed by pyruvate dehydrogenase E1 component: aceE.
3) [Dihydrolipoyllysine-residue acetyltransferase] S-acetyldihydrolipoyllysine <=> Acetyl-CoA + Enzyme N6-(dihydrolipoyl)lysine. Acetyl-CoA + Enzyme N6-(dihydrolipoyl)lysine <=> CoA + [Dihydrolipoyllysine-residue acetyltransferase] S-acetyldihydrolipoyllysine (R02569, EC 2.3.1.12). Catalysed by pyruvate dehydrogenase E2 component (dihydrolipoyllysine-residue acetyltransferase): KPL76_03880, sucB (KPL76_11955).
* Alternative to steps 1-3: Pyruvate => Acetyl-CoA. Pyruvate + CoA + NAD+ <=> Acetyl-CoA + CO2 + NADH + H+ (R00209, EC 1.2.1.104). Catalysed by pyruvate dehydrogenase E1 component: aceE; dihydrolipoyl dehydrogenase: lpdA (KPL76_11950), lpdA (KPL76_13940); pyruvate dehydrogenase E2 component (dihydrolipoyllysine-residue acetyltransferase): KPL76_03880, sucB.
4) Enzyme N6-(dihydrolipoyl)lysine <=> Enzyme N6-(lipoyl)lysine. Enzyme N6-(dihydrolipoyl)lysine + NAD+ <=> Enzyme N6-(lipoyl)lysine + NADH + H+ (R07618, EC 1.8.1.4). Catalysed by dihydrolipoyl dehydrogenase: lpdA.

[Further reactions]
* alpha-D-Glucose <=> beta-D-Glucose (R01602, EC 5.1.3.3). Catalysed by aldose 1-epimerase: KPL76_00515, KPL76_08410.
* beta-D-Glucose => beta-D-Glucose 6-phosphate. ATP + beta-D-Glucose <=> ADP + beta-D-Glucose 6-phosphate (R01600, EC 2.7.1.2). Catalysed by glucokinase: KPL76_05000, KPL76_10445.
* beta-D-Glucose => beta-D-Glucose 6-phosphate. Polyphosphate + beta-D-Glucose <=> Polyphosphate + beta-D-Glucose 6-phosphate (R02187, EC 2.7.1.63). Catalysed by polyphosphate glucokinase: KPL76_12025.
* alpha-D-Glucose 6-phosphate <=> beta-D-Glucose 6-phosphate (R02739, EC 5.3.1.9). Catalysed by glucose-6-phosphate isomerase: pgi, KPL76_11125.
* alpha-D-Glucose 6-phosphate <=> beta-D-Fructose 6-phosphate (R02740, EC 5.3.1.9). Catalysed by glucose-6-phosphate isomerase: pgi, KPL76_11125.
* D-Fructose 6-phosphate <=> D-Fructose 1,6-bisphosphate. Diphosphate + D-Fructose 6-phosphate <=> Orthophosphate + D-Fructose 1,6-bisphosphate (R00764, EC 2.7.1.90). Catalysed by ATP-dependent phosphofructokinase / diphosphate-dependent phosphofructokinase: KPL76_11200.
* Pyruvate <=> Phosphoenolpyruvate. ATP + Pyruvate + H2O <=> AMP + Phosphoenolpyruvate + Orthophosphate (R00199, EC 2.7.9.2). Catalysed by pyruvate, water dikinase: KPL76_03410, KPL76_03415.
* Acetate => Acetyl-CoA. ATP + Acetate + CoA <=> AMP + Diphosphate + Acetyl-CoA (R00235, EC 6.2.1.1). Catalysed by acetyl-CoA synthetase: acs (KPL76_01140), KPL76_01495, acs (KPL76_05120), acs (KPL76_06035).
* Acetaldehyde <=> Acetate. Acetaldehyde + NAD+ + H2O <=> Acetate + NADH + H+ (R00710, EC 1.2.1.3). Catalysed by aldehyde dehydrogenase (NAD+): KPL76_03440, KPL76_07740, KPL76_12355.
* Acetaldehyde <=> Acetate. Acetaldehyde + NADP+ + H2O <=> Acetate + NADPH + H+ (R00711, EC 1.2.1.-). Catalysed by aldehyde dehydrogenase: KPL76_10280.
* Ethanol <=> Acetaldehyde. Ethanol + NADP+ <=> Acetaldehyde + NADPH + H+ (R00746, EC 1.1.1.2). Catalysed by alcohol dehydrogenase (NADP+): KPL76_01505.
* D-Glucose 1-phosphate => alpha-D-Glucose. D-Glucose 1-phosphate + H2O <=> alpha-D-Glucose + Orthophosphate (R00947, EC 3.1.3.10). Catalysed by glucose-1-phosphatase: KPL76_12745.
* D-Glucose 1-phosphate <=> alpha-D-Glucose 6-phosphate (R00959, EC 5.4.2.2). Catalysed by phosphoglucomutase: pgm (KPL76_04025).

This pathway is Glycolysis / Gluconeogenesis - Subtercola sp. PAMC28395.
KEGG pathway subt00010
Class: Metabolism > Carbohydrate metabolism

[Modules complete in this genome]
* Glycolysis, core module involving three-carbon compounds (M00002)
* Gluconeogenesis, oxaloacetate => fructose-6P (M00003)
* Glycolysis (Embden-Meyerhof pathway), glucose => pyruvate (M00001)
* Pyruvate oxidation, pyruvate => acetyl-CoA (M00307)
